A KEGG organism pathway
Organism: Cryptomeria japonica (Japanese cedar) (Eukaryotes > Plants > other Seed plants > Cypress family)
Derived from the reference map by orthology, which does not show that the pathway is active here.

## Genes
* 131072491: translation initiation factor 2 subunit 1 [K03237]
* 131075682: eukaryotic translation initiation factor 2 subunit beta isoform X1 [K03238]
* 131079639: translation initiation factor eIF-2B subunit epsilon [K03240]
* 131078572: translation initiation factor eIF-2B subunit gamma [K03241]
* 131028647: translation initiation factor 2 subunit 3 [K03242]
* 131030489: translation initiation factor eIF-2B subunit delta [K03680]
* 131079447: uncharacterized protein LOC131079447 [K03754]
* 131034005: serine/threonine-protein kinase mTOR [K07203; EC 2.7.11.1]
* 131074294: regulatory associated protein of mTOR [K07204]
* 131044497: target of rapamycin complex subunit LST8 [K08266]
* 131046144: ATP-dependent Lon protease [K08675; EC 3.4.21.53]
* 131031357: luminal-binding protein [K09490; EC 5.6.1.10]
* 131064748: luminal-binding protein [K09490; EC 5.6.1.10]
* 131029091: eukaryotic translation initiation factor 2-alpha kinase 4 [K16196; EC 2.7.11.1]
* 131031017: TELO2-interacting protein 1 [K20403]
* 131037171: metalloendopeptidase OMA1, mitochondrial [K23010; EC 3.4.24.-]

This pathway is Integrated stress response (ISR) signaling pathway - Cryptomeria japonica (Japanese cedar).
KEGG pathway cjf04156
Class: Cellular Processes > Cell growth and death
